Organism: Acinetobacter variabilis. Proteins placed by automatic annotation (unreviewed entries).

Sub-pathway: sulfite from sulfate
Step 1 of 3: sulfate adenylyltransferase (EC 2.7.7.4). Genes: cysN (F969_01774, N8VGZ6), cysD (F969_01775, N8WVB9)
  sulfate + ATP + H(+) = adenosine 5'-phosphosulfate + diphosphate [RHEA:18133]

Pathway: hydrogen sulfide biosynthesis (sulfur metabolism) in Acinetobacter variabilis.
